Organism: Cucumis sativus
Source: MapMan bin assignment (MapMan store resource 536)

Genes assigned to this bin (1):
- csav3_7g007830

MapMan bin: Vesicle trafficking > retrograde trafficking > vesicle tethering > DSL1 tethering complex > component MAG2
Identifier: 22.2.3.2.1
Parent bin: Vesicle trafficking > retrograde trafficking > vesicle tethering > DSL1 tethering complex
